One subsystem of AGORA2 Trueperella pyogenes MS249, a genome-scale metabolic model of Trueperella pyogenes MS249, version 2.01: 138 reactions and 83 genes.

reaction | equation | compartment | EC | gene rule | PMID
meso-2,6-Diaminoheptanedioate transport via proton symport, reversible | meso-2,6-Diaminoheptanedioate [extracellular space] + proton [extracellular space] <-> meso-2,6-Diaminoheptanedioate [cytosol] + proton [cytosol] | several | - | - | -
2-Demethylmenaquinone 8 uptake via ABC transporter | 2-Demethylmenaquinone 8 [extracellular space] + ATP [cytosol] + Water [cytosol] -> 2-Demethylmenaquinone 8 [cytosol] + ADP [cytosol] + proton [cytosol] + hydrogenphosphate [cytosol] | several | - | - | -
4-aminobenzoic acid transport via proton symport | 4-Aminobenzoate [extracellular space] + proton [extracellular space] -> 4-Aminobenzoate [cytosol] + proton [cytosol] | several | - | - | -
N-Acetyl-D-glucosamine transport via PEP:Pyr PTS | N-acetyl-D-glucosamine [extracellular space] + Phosphoenolpyruvate [cytosol] -> N-acetyl-D-glucosamine 6-phosphate(2-) [cytosol] + Pyruvate [cytosol] | several | 2.7.1.69 | (g.215043.CDS.974 or g.215043.CDS.1262) and unknown gene and g.215043.CDS.601 and g.215043.CDS.601 | -
acetate transporter | Acetate [extracellular space] <-> Acetate [cytosol] | several | - | - | -
L-alanyl-L-aspartate transport via ABC system | L-alanyl-L-aspartate [extracellular space] + ATP [cytosol] + Water [cytosol] -> ADP [cytosol] + L-alanyl-L-aspartate [cytosol] + proton [cytosol] + hydrogenphosphate [cytosol] | several | - | g.215043.CDS.980 or (g.215043.CDS.519 or g.215043.CDS.392) or (g.215043.CDS.298 or g.215043.CDS.596) or g.215043.CDS.563 | -
L-alanyl-L-glutamine transport via ABC system | L-alanyl-L-glutamine [extracellular space] + ATP [cytosol] + Water [cytosol] -> ADP [cytosol] + L-alanyl-L-glutamine [cytosol] + proton [cytosol] + hydrogenphosphate [cytosol] | several | - | g.215043.CDS.980 or (g.215043.CDS.392 or g.215043.CDS.519) or (g.215043.CDS.596 or g.215043.CDS.298) or g.215043.CDS.563 | -
L-alanyl-L-glutamate transport via ABC system | L-alanyl-L-glutamate [extracellular space] + ATP [cytosol] + Water [cytosol] -> ADP [cytosol] + L-alanyl-L-glutamate [cytosol] + proton [cytosol] + hydrogenphosphate [cytosol] | several | - | g.215043.CDS.980 or (g.215043.CDS.392 or g.215043.CDS.519) or (g.215043.CDS.298 or g.215043.CDS.596) or g.215043.CDS.563 | -
L-alanylglycine transport via ABC system | L-alanylglycine [extracellular space] + ATP [cytosol] + Water [cytosol] -> ADP [cytosol] + L-alanylglycine [cytosol] + proton [cytosol] + hydrogenphosphate [cytosol] | several | - | g.215043.CDS.980 or (g.215043.CDS.392 or g.215043.CDS.519) or (g.215043.CDS.596 or g.215043.CDS.298) or g.215043.CDS.563 | -
L-alanyl-L-histidine transport via ABC system | L-alanyl-L-histidine [extracellular space] + ATP [cytosol] + Water [cytosol] -> ADP [cytosol] + L-alanyl-L-histidine [cytosol] + proton [cytosol] + hydrogenphosphate [cytosol] | several | - | g.215043.CDS.980 or (g.215043.CDS.519 or g.215043.CDS.392) or (g.215043.CDS.298 or g.215043.CDS.596) or g.215043.CDS.563 | -
L-alanyl-L-leucine transport via ABC system | L-alanyl-L-leucine [extracellular space] + ATP [cytosol] + Water [cytosol] -> ADP [cytosol] + L-alanyl-L-leucine [cytosol] + proton [cytosol] + hydrogenphosphate [cytosol] | several | - | g.215043.CDS.980 or (g.215043.CDS.519 or g.215043.CDS.392) or (g.215043.CDS.298 or g.215043.CDS.596) or g.215043.CDS.563 | -
L-alanyl-L-threonine transport via ABC system | L-alanyl-L-threonine [extracellular space] + ATP [cytosol] + Water [cytosol] -> ADP [cytosol] + L-alanyl-L-threonine [cytosol] + proton [cytosol] + hydrogenphosphate [cytosol] | several | - | g.215043.CDS.980 or (g.215043.CDS.392 or g.215043.CDS.519) or (g.215043.CDS.298 or g.215043.CDS.596) or g.215043.CDS.563 | -
Allatoin transport in via proton symport | Allantoin [extracellular space] + proton [extracellular space] <-> Allantoin [cytosol] + proton [cytosol] | several | - | g.215043.CDS.1552 | -
arbutin transport via PEP:Pyr PTS | Arbutin [extracellular space] + Phosphoenolpyruvate [cytosol] -> Arbutin 6-phosphate [cytosol] + Pyruvate [cytosol] | several | - | g.215043.CDS.672 and g.215043.CDS.672 and (g.215043.CDS.1262 or g.215043.CDS.974) and unknown gene and g.215043.CDS.672 | -
L-arabinose transport via ABC system | L-arabinose [extracellular space] + ATP [cytosol] + Water [cytosol] -> ADP [cytosol] + L-arabinose [cytosol] + proton [cytosol] + hydrogenphosphate [cytosol] | several | 3.6.3.17 | (g.215043.CDS.946 or g.215043.CDS.1225) and g.215043.CDS.1902 and (g.215043.CDS.1024 or g.215043.CDS.192) | -
L arginine transport in via proton symport | L-arginine [extracellular space] + proton [extracellular space] -> L-arginine [cytosol] + proton [cytosol] | several | - | - | -
L-asparagine reversible transport via proton symport | L-asparagine [extracellular space] + proton [extracellular space] <-> L-asparagine [cytosol] + proton [cytosol] | several | - | - | -
Biotin transport via ABC system | ATP [cytosol] + Biotin [extracellular space] + Water [cytosol] -> ADP [cytosol] + Biotin [cytosol] + proton [cytosol] + hydrogenphosphate [cytosol] | several | - | g.215043.CDS.1945 | -
butanesulfonate transport via ABC system | ATP [cytosol] + butanesulfonate [extracellular space] + Water [cytosol] -> ADP [cytosol] + butanesulfonate [cytosol] + proton [cytosol] + hydrogenphosphate [cytosol] | several | - | g.215043.CDS.1229 and unknown gene and g.215043.CDS.1007 | -
Calcium transport via proton antiport, irreversible | calcium(2+) [extracellular space] + proton [cytosol] -> calcium(2+) [cytosol] + proton [extracellular space] | several | - | g.215043.CDS.1359 | -
cadmium transport out via ABC system | ATP [cytosol] + Cadmium [cytosol] + Water [cytosol] -> ADP [cytosol] + Cadmium [extracellular space] + proton [cytosol] + hydrogenphosphate [cytosol] | several | 3.6.3.3, 3.6.3.46 | g.215043.CDS.1728 or g.215043.CDS.1180 | -
Cellobiose transport via ATP transporter | ATP [cytosol] + cellobiose [extracellular space] + Water [cytosol] -> ADP [cytosol] + cellobiose [cytosol] + proton [cytosol] + hydrogenphosphate [cytosol] | several | - | - | -
L-cysteinylglycine transport via ABC system | ATP [cytosol] + L-cysteinylglycine [extracellular space] + Water [cytosol] -> ADP [cytosol] + L-cysteinylglycine [cytosol] + proton [cytosol] + hydrogenphosphate [cytosol] | several | - | g.215043.CDS.980 or (g.215043.CDS.392 or g.215043.CDS.519) or (g.215043.CDS.596 or g.215043.CDS.298) or g.215043.CDS.563 | -
choline transport via proton symport, reversible | Choline [extracellular space] + proton [extracellular space] <-> Choline [cytosol] + proton [cytosol] | several | - | g.215043.CDS.1931 or g.215043.CDS.690 | -
CO2 Transporter via Diffusion | Carbon dioxide [extracellular space] <-> Carbon dioxide [cytosol] | several | - | - | -
cytosine transport inout via proton symporter | cytosine [extracellular space] + proton [extracellular space] <-> cytosine [cytosol] + proton [cytosol] | several | - | g.215043.CDS.1552 | -
Cytidine Transport in via Proton Symport, Reversible | Cytidine [extracellular space] + proton [extracellular space] <-> Cytidine [cytosol] + proton [cytosol] | several | - | - | -
Cobalt transport via ABC system | ATP [cytosol] + Co2+ [extracellular space] + Water [cytosol] -> ADP [cytosol] + Co2+ [cytosol] + proton [cytosol] + hydrogenphosphate [cytosol] | several | - | - | -
D-Alanine Transport via Proton Symport | D-alanine [extracellular space] + proton [extracellular space] <-> D-alanine [cytosol] + proton [cytosol] | several | - | g.215043.CDS.351 or (unknown gene and g.215043.CDS.351) | -
Dextrin uptake via ABC transporter | ATP [cytosol] + Dextrin [extracellular space] + Water [cytosol] -> ADP [cytosol] + Dextrin [cytosol] + proton [cytosol] + hydrogenphosphate [cytosol] | several | - | - | -
Deoxyribose transport via ABC system | ATP [cytosol] + 2-deoxy-D-ribose [extracellular space] + Water [cytosol] -> ADP [cytosol] + 2-deoxy-D-ribose [cytosol] + proton [cytosol] + hydrogenphosphate [cytosol] | several | - | (g.215043.CDS.1306 or g.215043.CDS.321) and g.215043.CDS.1370 and g.215043.CDS.1504 and (g.215043.CDS.1427 or g.215043.CDS.1932 or g.215043.CDS.849 or g.215043.CDS.1529) | -
d_Serine transport via proton symport | proton [extracellular space] + D-serine [extracellular space] <-> proton [cytosol] + D-serine [cytosol] | several | - | g.215043.CDS.351 | -
ethanesulfonate transport via ABC system | ATP [cytosol] + ethanesulfonate [extracellular space] + Water [cytosol] -> ADP [cytosol] + ethanesulfonate [cytosol] + proton [cytosol] + hydrogenphosphate [cytosol] | several | - | g.215043.CDS.1229 and unknown gene and g.215043.CDS.1007 | -
iron (II) transport via ABC system | ATP [cytosol] + Fe2+ [extracellular space] + Water [cytosol] -> ADP [cytosol] + Fe2+ [cytosol] + proton [cytosol] + hydrogenphosphate [cytosol] | several | - | - | -
iron (III) transport via ABC system | ATP [cytosol] + Fe3+ [extracellular space] + Water [cytosol] -> ADP [cytosol] + Fe3+ [cytosol] + proton [cytosol] + hydrogenphosphate [cytosol] | several | 3.6.3.30 | - | -
iron (III) dicitrate transport via ABC system | ATP [cytosol] + 2 Citrate [extracellular space] + Fe3+ [extracellular space] + Water [cytosol] -> ADP [cytosol] + 2 Citrate [cytosol] + Fe3+ [cytosol] + proton [cytosol] + hydrogenphosphate [cytosol] | several | - | g.215043.CDS.898 or (g.215043.CDS.1404 or g.215043.CDS.707) | -
Folate Transport via Proton Symport | Folate [extracellular space] + proton [extracellular space] <-> Folate [cytosol] + proton [cytosol] | several | - | - | -
formate transport via diffusion | Formate [extracellular space] <-> Formate [cytosol] | several | - | - | -
D-fructose transport via PEP:Pyr PTS | D-Fructose [extracellular space] + Phosphoenolpyruvate [cytosol] -> D-Fructose 1-phosphate [cytosol] + Pyruvate [cytosol] | several | - | unknown gene and (g.215043.CDS.1262 or g.215043.CDS.974) and unknown genes | -
fumarate irreversible transport via symport | Fumarate [extracellular space] + proton [extracellular space] -> Fumarate [cytosol] + proton [cytosol] | several | - | - | -
Galactitol transport via PEP:Pyr PTS | galactitol [extracellular space] + Phosphoenolpyruvate [cytosol] -> Galactitol 1-phosphate [cytosol] + Pyruvate [cytosol] | several | - | (g.215043.CDS.974 or g.215043.CDS.1262) and unknown gene and g.215043.CDS.1539 and g.215043.CDS.1690 and g.215043.CDS.1973 | -
D-galactose transport via ABC system | ATP [cytosol] + D-Galactose [extracellular space] + Water [cytosol] -> ADP [cytosol] + D-Galactose [cytosol] + proton [cytosol] + hydrogenphosphate [cytosol] | several | 3.6.3.17 | - | -
D-Galactose Transport via Proton Symport | D-Galactose [extracellular space] + 2 proton [extracellular space] <-> D-Galactose [cytosol] + 2 proton [cytosol] | several | - | g.215043.CDS.646 | -
D-glucosamine transport via PEP:Pyr PTS | D-Glucosamine [extracellular space] + Phosphoenolpyruvate [cytosol] -> D-Glucosamine 6-phosphate [cytosol] + Pyruvate [cytosol] | several | - | (g.215043.CDS.1262 or g.215043.CDS.974) and unknown gene | -
D-glucose transport via ABC system | ATP [cytosol] + D-glucose [extracellular space] + Water [cytosol] -> ADP [cytosol] + D-glucose [cytosol] + proton [cytosol] + hydrogenphosphate [cytosol] | several | 3.6.3.17 | g.215043.CDS.1902 and (g.215043.CDS.1024 or g.215043.CDS.192) and (g.215043.CDS.1225 or g.215043.CDS.946) | -
D-glucose transport via PEP:Pyr PTS | D-glucose [extracellular space] + Phosphoenolpyruvate [cytosol] -> D-Glucose 6-phosphate [cytosol] + Pyruvate [cytosol] | several | - | (g.215043.CDS.305 and g.215043.CDS.305 and g.215043.CDS.305) or (g.215043.CDS.305 and (g.215043.CDS.1262 or g.215043.CDS.974) and g.215043.CDS.305 and unknown gene and g.215043.CDS.305) | -
D-glucose transport in via proton symport | D-glucose [extracellular space] + proton [extracellular space] -> D-glucose [cytosol] + proton [cytosol] | several | - | g.215043.CDS.742 or g.215043.CDS.646 | -
Glycyl-L-asparagine transport via ABC system | ATP [cytosol] + Glycyl-L-asparagine [extracellular space] + Water [cytosol] -> ADP [cytosol] + Glycyl-L-asparagine [cytosol] + proton [cytosol] + hydrogenphosphate [cytosol] | several | - | g.215043.CDS.980 or (g.215043.CDS.392 or g.215043.CDS.519) or (g.215043.CDS.596 or g.215043.CDS.298) or g.215043.CDS.563 | -
Glycyl-L-aspartate transport via ABC system | ATP [cytosol] + Glycyl-L-aspartate [extracellular space] + Water [cytosol] -> ADP [cytosol] + Glycyl-L-aspartate [cytosol] + proton [cytosol] + hydrogenphosphate [cytosol] | several | - | g.215043.CDS.980 or (g.215043.CDS.392 or g.215043.CDS.519) or (g.215043.CDS.596 or g.215043.CDS.298) or g.215043.CDS.563 | -
sn-Glycerol 3-phosphate transport via ABC system | ATP [cytosol] + Glycerol 3-phosphate [extracellular space] + Water [cytosol] -> ADP [cytosol] + Glycerol 3-phosphate [cytosol] + proton [cytosol] + hydrogenphosphate [cytosol] | several | 3.6.3.20 | g.215043.CDS.1761 | -
glycerol-3-phosphate transport in via proton symport | Glycerol 3-phosphate [extracellular space] + proton [extracellular space] <-> Glycerol 3-phosphate [cytosol] + proton [cytosol] | several | - | g.215043.CDS.270 | -
Gly-Cys ABC transporter | ATP [cytosol] + Gly-Cys [extracellular space] + Water [cytosol] -> ADP [cytosol] + Gly-Cys [cytosol] + proton [cytosol] + hydrogenphosphate [cytosol] | several | - | g.215043.CDS.980 or (g.215043.CDS.519 or g.215043.CDS.392) or (g.215043.CDS.596 or g.215043.CDS.298) or g.215043.CDS.563 | -
Glycerol Transport via Channel | Glycerol [cytosol] <-> Glycerol [extracellular space] | several | - | g.215043.CDS.1018 | -
Glycyl-L-glutamine transport via ABC system | ATP [cytosol] + Glycyl-L-glutamine [extracellular space] + Water [cytosol] -> ADP [cytosol] + Glycyl-L-glutamine [cytosol] + proton [cytosol] + hydrogenphosphate [cytosol] | several | - | g.215043.CDS.980 or (g.215043.CDS.519 or g.215043.CDS.392) or (g.215043.CDS.596 or g.215043.CDS.298) or g.215043.CDS.563 | -
Glycyl-L-glutamate transport via ABC system | ATP [cytosol] + Glycyl-L-glutamate [extracellular space] + Water [cytosol] -> ADP [cytosol] + Glycyl-L-glutamate [cytosol] + proton [cytosol] + hydrogenphosphate [cytosol] | several | - | g.215043.CDS.980 or (g.215043.CDS.519 or g.215043.CDS.392) or (g.215043.CDS.298 or g.215043.CDS.596) or g.215043.CDS.563 | -
Transport of Glycylleucine by the Apical Pept1 Amino Acid Transporters | Glycylleucine [extracellular space] + proton [extracellular space] -> Glycylleucine [cytosol] + proton [cytosol] | several | - | g.215043.CDS.980 or (g.215043.CDS.392 or g.215043.CDS.519) or (g.215043.CDS.298 or g.215043.CDS.596) or g.215043.CDS.563 | -
Glycyl-L-methionine transport via ABC system | ATP [cytosol] + Glycyl-L-methionine [extracellular space] + Water [cytosol] -> ADP [cytosol] + Glycyl-L-methionine [cytosol] + proton [cytosol] + hydrogenphosphate [cytosol] | several | - | g.215043.CDS.980 or (g.215043.CDS.392 or g.215043.CDS.519) or (g.215043.CDS.298 or g.215043.CDS.596) or g.215043.CDS.563 | -
Glycyl-L-phenylalanine transport via ABC system | ATP [cytosol] + Glycylphenylalanine [extracellular space] + Water [cytosol] -> ADP [cytosol] + Glycylphenylalanine [cytosol] + proton [cytosol] + hydrogenphosphate [cytosol] | several | - | g.215043.CDS.980 or (g.215043.CDS.519 or g.215043.CDS.392) or (g.215043.CDS.596 or g.215043.CDS.298) or g.215043.CDS.563 | -
Glycyl-L-proline transport via ABC system | ATP [cytosol] + Glycylproline [extracellular space] + Water [cytosol] -> ADP [cytosol] + Glycylproline [cytosol] + proton [cytosol] + hydrogenphosphate [cytosol] | several | - | g.215043.CDS.980 or (g.215043.CDS.519 or g.215043.CDS.392) or (g.215043.CDS.596 or g.215043.CDS.298) or g.215043.CDS.563 | -
Glycyl-L-tyrosine transport via ABC system | ATP [cytosol] + Glycyl-L-tyrosine [extracellular space] + Water [cytosol] -> ADP [cytosol] + Glycyl-L-tyrosine [cytosol] + proton [cytosol] + hydrogenphosphate [cytosol] | several | - | g.215043.CDS.980 or (g.215043.CDS.519 or g.215043.CDS.392) or (g.215043.CDS.298 or g.215043.CDS.596) or g.215043.CDS.563 | -
Glycine Reversible Transport via Proton Symport | Glycine [extracellular space] + proton [extracellular space] <-> Glycine [cytosol] + proton [cytosol] | several | - | g.215043.CDS.351 | -
guanine transport in via proton symport | Guanine [extracellular space] + proton [extracellular space] -> Guanine [cytosol] + proton [cytosol] | several | - | - | -
H2O Transport via Diffusion | Water [extracellular space] <-> Water [cytosol] | several | - | - | -
Heme transport via ABC system | ATP [cytosol] + Water [cytosol] + Protoheme [extracellular space] -> ADP [cytosol] + proton [cytosol] + Protoheme [cytosol] + hydrogenphosphate [cytosol] | several | 3.6.3.41 | - | -
hexanesulfonate transport via ABC system | ATP [cytosol] + Water [cytosol] + hexanesulfonate [extracellular space] -> ADP [cytosol] + proton [cytosol] + hexanesulfonate [cytosol] + hydrogenphosphate [cytosol] | several | - | g.215043.CDS.1007 and unknown gene and g.215043.CDS.1229 | -
Mercury (Hg+2) ABC transporter | ATP [cytosol] + Water [cytosol] + Hg2+ [cytosol] -> ADP [cytosol] + proton [cytosol] + Hg2+ [extracellular space] + hydrogenphosphate [cytosol] | several | - | g.215043.CDS.1180 or g.215043.CDS.1728 | -
Hypoxanthine transport irreversible | Hypoxanthine [extracellular space] -> Hypoxanthine [cytosol] | several | - | g.215043.CDS.23 | -
L-isoleucine reversible transport via proton symport | proton [extracellular space] + L-isoleucine [extracellular space] <-> proton [cytosol] + L-isoleucine [cytosol] | several | - | g.215043.CDS.1248 or g.215043.CDS.469 | -
isethionate transport via ABC system | ATP [cytosol] + Water [cytosol] + Isethionic acid [extracellular space] -> ADP [cytosol] + proton [cytosol] + Isethionic acid [cytosol] + hydrogenphosphate [cytosol] | several | - | unknown gene and g.215043.CDS.1229 and g.215043.CDS.1007 | -
lactose transport via ABC system (import) | ATP [cytosol] + Water [cytosol] + Lactose [extracellular space] -> ADP [cytosol] + proton [cytosol] + Lactose [cytosol] + hydrogenphosphate [cytosol] | several | - | - | -
L-cysteate transport via ABC system | L-cysteate(1-) [extracellular space] + ATP [cytosol] + Water [cytosol] -> L-cysteate(1-) [cytosol] + ADP [cytosol] + proton [cytosol] + hydrogenphosphate [cytosol] | several | - | g.215043.CDS.1007 and g.215043.CDS.1229 and unknown gene | -
L-leucine reversible transport via proton symport | proton [extracellular space] + L-leucine [extracellular space] <-> proton [cytosol] + L-leucine [cytosol] | several | - | g.215043.CDS.1248 or g.215043.CDS.469 | -
L-lysine reversible transport via proton symport | proton [extracellular space] + L-lysine [extracellular space] <-> proton [cytosol] + L-lysine [cytosol] | several | - | g.215043.CDS.227 | -
L-Lactate Reversible Transport via Proton Symport | proton [extracellular space] + L-lactate [extracellular space] <-> proton [cytosol] + L-lactate [cytosol] | several | - | g.215043.CDS.554 | -
maltohexaose transport via ABC system | ATP [cytosol] + Water [cytosol] + Maltohexaose [extracellular space] -> ADP [cytosol] + proton [cytosol] + Maltohexaose [cytosol] + hydrogenphosphate [cytosol] | several | - | g.215043.CDS.149 or (g.215043.CDS.315 or g.215043.CDS.1888) or g.215043.CDS.99 | -
Maltotriose transport via ABC system | ATP [cytosol] + Water [cytosol] + maltotriose [extracellular space] -> ADP [cytosol] + proton [cytosol] + maltotriose [cytosol] + hydrogenphosphate [cytosol] | several | 3.6.3 | (g.215043.CDS.315 or g.215043.CDS.1888) and g.215043.CDS.149 and g.215043.CDS.99 and unknown gene | -
maltose transport via ABC system | ATP [cytosol] + Water [cytosol] + Maltose [extracellular space] -> ADP [cytosol] + proton [cytosol] + Maltose [cytosol] + hydrogenphosphate [cytosol] | several | 3.6.3.19 | ((g.215043.CDS.1225 or g.215043.CDS.946) and g.215043.CDS.1902 and (g.215043.CDS.1024 or g.215043.CDS.192)) or (g.215043.CDS.99 and g.215043.CDS.149 and (g.215043.CDS.1888 or g.215043.CDS.315)) | -
maltose transport via PEP:Pyr PTS | Maltose [extracellular space] + Phosphoenolpyruvate [cytosol] -> Maltose 6-phosphate [cytosol] + Pyruvate [cytosol] | several | - | unknown gene and (g.215043.CDS.1262 or g.215043.CDS.974) and unknown genes | -
mannotriose transport via ABC transporter | ATP [cytosol] + Water [cytosol] + mannotriose (beta-1,4) [extracellular space] -> ADP [cytosol] + proton [cytosol] + mannotriose (beta-1,4) [cytosol] + hydrogenphosphate [cytosol] | several | - | - | -
mannose transport via ABC transporter | ATP [cytosol] + Water [cytosol] + D-Mannose [extracellular space] -> ADP [cytosol] + proton [cytosol] + D-Mannose [cytosol] + hydrogenphosphate [cytosol] | several | - | - | -
D-mannose transport in via proton symport reversible | proton [extracellular space] + D-Mannose [extracellular space] <-> proton [cytosol] + D-Mannose [cytosol] | several | - | g.215043.CDS.742 | -
D-mannose transport via PEP:Pyr PTS | D-Mannose [extracellular space] + Phosphoenolpyruvate [cytosol] -> D-Mannose 6-phosphate [cytosol] + Pyruvate [cytosol] | several | - | unknown genes and (g.215043.CDS.1262 or g.215043.CDS.974) and unknown gene | -
L-methionyl-L-alanine transport via ABC system | ATP [cytosol] + Water [cytosol] + L-methionyl-L-alanine [extracellular space] -> ADP [cytosol] + proton [cytosol] + L-methionyl-L-alanine [cytosol] + hydrogenphosphate [cytosol] | several | - | g.215043.CDS.980 or (g.215043.CDS.392 or g.215043.CDS.519) or (g.215043.CDS.596 or g.215043.CDS.298) or g.215043.CDS.563 | -
D-methionine transport via ABC system | ATP [cytosol] + Water [cytosol] + D-Methionine [extracellular space] -> ADP [cytosol] + proton [cytosol] + D-Methionine [cytosol] + hydrogenphosphate [cytosol] | several | - | g.215043.CDS.944 and g.215043.CDS.52 and unknown gene | -
L-methionine S-oxide transport via ABC system | ATP [cytosol] + Water [cytosol] + L-Methionine Sulfoxide [extracellular space] -> ADP [cytosol] + proton [cytosol] + L-Methionine Sulfoxide [cytosol] + hydrogenphosphate [cytosol] | several | - | unknown gene and g.215043.CDS.52 and g.215043.CDS.944 | -
L-methionine R-oxide transport via ABC system | ATP [cytosol] + Water [cytosol] + L-methionine-R-sulfoxide [extracellular space] -> ADP [cytosol] + proton [cytosol] + L-methionine-R-sulfoxide [cytosol] + hydrogenphosphate [cytosol] | several | - | unknown gene and g.215043.CDS.52 and g.215043.CDS.944 | -
L-methionine transport via ABC system | ATP [cytosol] + Water [cytosol] + L-methionine [extracellular space] -> ADP [cytosol] + proton [cytosol] + L-methionine [cytosol] + hydrogenphosphate [cytosol] | several | - | unknown gene and g.215043.CDS.52 and g.215043.CDS.944 | -
magnesium transport via ABC system | ATP [cytosol] + Water [cytosol] + magnesium [extracellular space] -> ADP [cytosol] + proton [cytosol] + magnesium [cytosol] + hydrogenphosphate [cytosol] | several | 3.6.3.2 | - | -
mannitol transport via PEP:Pyr PTS | D-Mannitol [extracellular space] + Phosphoenolpyruvate [cytosol] -> D-Mannitol 1-phosphate [cytosol] + Pyruvate [cytosol] | several | - | unknown gene and (g.215043.CDS.1262 or g.215043.CDS.974) and unknown genes | -
manganese transport via ABC system | ATP [cytosol] + Water [cytosol] + Mn2+ [extracellular space] -> ADP [cytosol] + proton [cytosol] + Mn2+ [cytosol] + hydrogenphosphate [cytosol] | several | 3.6.3.35 | g.215043.CDS.887 and g.215043.CDS.1693 and g.215043.CDS.1836 and g.215043.CDS.1583 | -
MOPS transport via ABC system | ATP [cytosol] + Water [cytosol] + 3-(n-Morpholino)Propanesulfonic Acid [extracellular space] -> ADP [cytosol] + proton [cytosol] + 3-(n-Morpholino)Propanesulfonic Acid [cytosol] + hydrogenphosphate [cytosol] | several | - | g.215043.CDS.1229 and unknown gene and g.215043.CDS.1007 | -
methanesulfonate transport via ABC system (periplasm) | ATP [cytosol] + Water [cytosol] + methanesulfonate [extracellular space] -> ADP [cytosol] + proton [cytosol] + methanesulfonate [cytosol] + hydrogenphosphate [cytosol] | several | - | unknown gene and g.215043.CDS.1229 and g.215043.CDS.1007 | -
Nicotinic acid transport by proton symport reversible | proton [cytosol] + Nicotinate [cytosol] <-> proton [extracellular space] + Nicotinate [extracellular space] | several | - | - | -
Sodium Proton Antiporter (H:Na Is 1:1) | proton [extracellular space] + Sodium [cytosol] <-> proton [cytosol] + Sodium [extracellular space] | several | - | g.215043.CDS.1865 | -
Transport of Ammonium ion | Ammonium [extracellular space] <-> Ammonium [cytosol] | several | 3.2.1.18 | - | -
nitrate transport via ABC system | ATP [cytosol] + Water [cytosol] + Nitrate [extracellular space] -> ADP [cytosol] + proton [cytosol] + Nitrate [cytosol] + hydrogenphosphate [cytosol] | several | - | g.215043.CDS.1389 | -
O2 Transport (Diffusion) | O2 [extracellular space] <-> O2 [cytosol] | several | - | - | -
Fatty Acid Transport via Diffusion | octadecanoate (n-C18:0) [extracellular space] <-> octadecanoate (n-C18:0) [cytosol] | several | - | - | -
Lead (Pb+2) ABC transporter | ATP [cytosol] + Water [cytosol] + Lead [cytosol] -> ADP [cytosol] + proton [cytosol] + Lead [extracellular space] + hydrogenphosphate [cytosol] | several | - | g.215043.CDS.1180 or g.215043.CDS.1728 | -
L-phenylalanine reversible transport via proton symport | proton [extracellular space] + L-phenylalanine [extracellular space] <-> proton [cytosol] + L-phenylalanine [cytosol] | several | - | - | -
phosphate transport via ABC system | ATP [cytosol] + Water [cytosol] + hydrogenphosphate [extracellular space] -> ADP [cytosol] + proton [cytosol] + 2 hydrogenphosphate [cytosol] | several | 3.6.3.27 | g.215043.CDS.1521 and g.215043.CDS.1887 and g.215043.CDS.1786 and g.215043.CDS.1870 | -
Transport of Orthophosphate | proton [extracellular space] + hydrogenphosphate [extracellular space] <-> proton [cytosol] + hydrogenphosphate [cytosol] | several | 3.2.1.18 | g.215043.CDS.1787 or g.215043.CDS.251 | -
Diphosphate export via proton symport | proton [cytosol] + Diphosphate [cytosol] -> proton [extracellular space] + Diphosphate [extracellular space] | several | - | g.215043.CDS.1787 or g.215043.CDS.251 | -
Transport of Proline via Pat4 | L-proline [extracellular space] <-> L-proline [cytosol] | several | - | g.215043.CDS.222 | -
L proline transport in via proton symport | proton [extracellular space] + L-proline [extracellular space] -> proton [cytosol] + L-proline [cytosol] | several | - | g.215043.CDS.222 | -
Na+/Proline-L Symporter | Sodium [extracellular space] + L-proline [extracellular space] -> Sodium [cytosol] + L-proline [cytosol] | several | - | g.215043.CDS.498 | -
Pyridoxamine transport via ECF transporter | ATP [cytosol] + Water [cytosol] + Pyridoxamine [extracellular space] -> ADP [cytosol] + proton [cytosol] + hydrogenphosphate [cytosol] + Pyridoxamine [cytosol] | several | - | - | -
Pyridoxine transport via ECF transporter | ATP [cytosol] + Water [cytosol] + Pyridoxine [extracellular space] -> ADP [cytosol] + proton [cytosol] + hydrogenphosphate [cytosol] + Pyridoxine [cytosol] | several | - | - | -
Pyridoxal transport via ECF transporter | ATP [cytosol] + Water [cytosol] + Pyridoxal [extracellular space] -> ADP [cytosol] + proton [cytosol] + hydrogenphosphate [cytosol] + Pyridoxal [cytosol] | several | - | - | -
Ubiquinone-8 uptake via ABC transporter | ATP [cytosol] + Water [cytosol] + Ubiquinone-8 [extracellular space] -> ADP [cytosol] + proton [cytosol] + hydrogenphosphate [cytosol] + Ubiquinone-8 [cytosol] | several | - | - | -
riboflavin transport in via proton symport reversible | proton [extracellular space] + Riboflavin [extracellular space] <-> proton [cytosol] + Riboflavin [cytosol] | several | - | - | -
salicin transport via PEP:Pyr PTS | Phosphoenolpyruvate [cytosol] + Salicin [extracellular space] -> Pyruvate [cytosol] + Salicin 6-phosphate [cytosol] | several | - | unknown gene and g.215043.CDS.672 and (g.215043.CDS.974 or g.215043.CDS.1262) and g.215043.CDS.672 and g.215043.CDS.672 | -
D sorbitol transport via PEPPyr PTS | Phosphoenolpyruvate [cytosol] + D-glucitol [extracellular space] -> Pyruvate [cytosol] + D-Sorbitol 6-phosphate [cytosol] | several | - | unknown genes and (g.215043.CDS.1262 or g.215043.CDS.974) | -
L-serine reversible transport via proton symport | proton [extracellular space] + L-serine [extracellular space] <-> proton [cytosol] + L-serine [cytosol] | several | - | g.215043.CDS.351 | -
Siroheme transport via ABC system | ATP [cytosol] + Water [cytosol] + Siroheme [extracellular space] -> ADP [cytosol] + proton [cytosol] + hydrogenphosphate [cytosol] + Siroheme [cytosol] | several | - | - | -
sulfate transport in via proton symport | proton [extracellular space] + sulfate [extracellular space] <-> proton [cytosol] + sulfate [cytosol] | several | - | - | -
spermidine transport via ABC system | ATP [cytosol] + Water [cytosol] + Spermidine [extracellular space] -> ADP [cytosol] + proton [cytosol] + hydrogenphosphate [cytosol] + Spermidine [cytosol] | several | 3.6.3.31 | - | -
stachyose transport via ABC system (import) | ATP [cytosol] + Water [cytosol] + Stachyose [extracellular space] -> ADP [cytosol] + proton [cytosol] + hydrogenphosphate [cytosol] + Stachyose [cytosol] | several | - | - | -
succinate transport via proton symport | proton [extracellular space] + Succinate [extracellular space] <-> proton [cytosol] + Succinate [cytosol] | several | - | - | -
sucrose transport via PEP:Pyr PTS | Phosphoenolpyruvate [cytosol] + Sucrose [extracellular space] -> Pyruvate [cytosol] + Sucrose 6-phosphate [cytosol] | several | 2.7.1.69 | (g.215043.CDS.1262 or g.215043.CDS.974) and unknown genes | -
sulfoacetate transport via ABC system | ATP [cytosol] + Water [cytosol] + sulfoacetate [extracellular space] -> ADP [cytosol] + proton [cytosol] + hydrogenphosphate [cytosol] + sulfoacetate [cytosol] | several | - | g.215043.CDS.1229 and unknown gene and g.215043.CDS.1007 | -
taurine transport via ABC system | ATP [cytosol] + Water [cytosol] + Taurine [extracellular space] -> ADP [cytosol] + proton [cytosol] + hydrogenphosphate [cytosol] + Taurine [cytosol] | several | 3.6.3.36 | (g.215043.CDS.1229 and unknown gene and g.215043.CDS.1007) or g.215043.CDS.1389 | -
thiamine transport via ABC system | ATP [cytosol] + Water [cytosol] + Thiamin [extracellular space] -> ADP [cytosol] + proton [cytosol] + hydrogenphosphate [cytosol] + Thiamin [cytosol] | several | - | unknown gene and g.215043.CDS.124 and g.215043.CDS.917 | -
Thiamine Transport in via Proton Antiport | proton [cytosol] + Thiamin [extracellular space] <-> proton [extracellular space] + Thiamin [cytosol] | several | - | g.215043.CDS.1552 | -
trehalose transport via PEP:Pyr PTS | Phosphoenolpyruvate [cytosol] + Trehalose [extracellular space] -> Pyruvate [cytosol] + alpha,alpha-Trehalose 6-phosphate [cytosol] | several | 2.7.1.69 | unknown genes and (g.215043.CDS.974 or g.215043.CDS.1262) | -
L-tryptophan reversible transport via proton symport | proton [extracellular space] + L-tryptophan [extracellular space] <-> proton [cytosol] + L-tryptophan [cytosol] | several | - | - | -
L-tyrosine reversible transport via proton symport | proton [extracellular space] + L-tyrosine [extracellular space] <-> proton [cytosol] + L-tyrosine [cytosol] | several | - | - | -
uracil transport in via proton symport | proton [extracellular space] + uracil [extracellular space] -> proton [cytosol] + uracil [cytosol] | several | - | g.215043.CDS.1552 | -
L-valine reversible transport via proton symport | proton [extracellular space] + L-valine [extracellular space] <-> proton [cytosol] + L-valine [cytosol] | several | - | g.215043.CDS.1248 or g.215043.CDS.469 | -
D-xylose transport via ABC system | ATP [cytosol] + Water [cytosol] + aldehydo-D-xylose [extracellular space] -> ADP [cytosol] + proton [cytosol] + hydrogenphosphate [cytosol] + aldehydo-D-xylose [cytosol] | several | - | - | -
zinc transport via ABC system | ATP [cytosol] + Water [cytosol] + Zinc [extracellular space] -> ADP [cytosol] + proton [cytosol] + hydrogenphosphate [cytosol] + Zinc [cytosol] | several | 3.6.3.5 | (g.215043.CDS.194 or g.215043.CDS.119) and g.215043.CDS.164 and (g.215043.CDS.436 or g.215043.CDS.280) | -
Major Facilitator(MFS) TCDB:2.A.1.14.6 | Chloride [extracellular space] <-> Chloride [cytosol] | several | - | - | -
Copper transport via ABC system | ATP [cytosol] + Cu2+ [extracellular space] + Water [cytosol] -> ADP [cytosol] + Cu2+ [cytosol] + proton [cytosol] + hydrogenphosphate [cytosol] | several | 3.6.3.4 | g.215043.CDS.1728 or g.215043.CDS.1180 | -
Copper export via ATPase | ATP [cytosol] + Cu2+ [cytosol] + Water [cytosol] -> ADP [cytosol] + Cu2+ [extracellular space] + proton [cytosol] + hydrogenphosphate [cytosol] | several | 3.6.3, 3.6.3.4 | g.215043.CDS.1180 or g.215043.CDS.1728 | -
potassium transport via uniport reversible (facilitated diffusion) | potassium [extracellular space] <-> potassium [cytosol] | several | - | - | -
potassium proton antiporter irreversible | proton [extracellular space] + potassium [cytosol] -> proton [cytosol] + potassium [extracellular space] | several | - | (g.215043.CDS.1232 or g.215043.CDS.1581) or (g.215043.CDS.1055 or g.215043.CDS.1223 or g.215043.CDS.1744) or g.215043.CDS.1962 | -
D-ribose transport out via ABC system | ATP [cytosol] + Water [cytosol] + D-ribose [cytosol] -> ADP [cytosol] + proton [cytosol] + hydrogenphosphate [cytosol] + D-ribose [extracellular space] | several | - | g.215043.CDS.1370 and (g.215043.CDS.849 or g.215043.CDS.1529 or g.215043.CDS.1932 or g.215043.CDS.1427) and g.215043.CDS.1504 and (g.215043.CDS.321 or g.215043.CDS.1306) | -
D-ribose transport via ABC system | ATP [cytosol] + Water [cytosol] + D-ribose [extracellular space] -> ADP [cytosol] + proton [cytosol] + hydrogenphosphate [cytosol] + D-ribose [cytosol] | several | 3.6.3.17 | (g.215043.CDS.321 or g.215043.CDS.1306) and g.215043.CDS.1504 and (g.215043.CDS.849 or g.215043.CDS.1529 or g.215043.CDS.1932 or g.215043.CDS.1427) and g.215043.CDS.1370 | -

Subsystem: Transport, extracellular